Organism: Streptomyces malaysiensis. Proteins placed by automatic annotation (unreviewed entries).

Member: 5-amino-6-(D-ribitylamino)uracil--L-tyrosine 4-hydroxyphenyl transferase (EC 2.5.1.147); 7,8-didemethyl-8-hydroxy-5-deazariboflavin synthase (EC 4.3.1.32). Genes: SMF913_27401 (A0A2J7YV75), SMF913_29010 (A0A2J7YZV3)
  5-amino-6-(D-ribitylamino)uracil + L-tyrosine + S-adenosyl-L-methionine = 5-amino-5-(4-hydroxybenzyl)-6-(D-ribitylimino)-5,6-dihydrouracil + 2-iminoacetate + 5'-deoxyadenosine + L-methionine + H(+) [RHEA:55200]
  5-amino-5-(4-hydroxybenzyl)-6-(D-ribitylimino)-5,6-dihydrouracil + S-adenosyl-L-methionine = 7,8-didemethyl-8-hydroxy-5-deazariboflavin + 5'-deoxyadenosine + L-methionine + NH4(+) + H(+) [RHEA:55204]

Pathway: coenzyme F0 biosynthesis (cofactor biosynthesis) in Streptomyces malaysiensis.
